A KEGG organism pathway
Organism: Notechis scutatus (mainland tiger snake) (Eukaryotes > Animals > Reptiles > Squamata)
Genes are placed on KEGG's reference pathway by orthology. The organism may not use every step.

Genes:
- DPP4 (113416500): dipeptidyl peptidase 4 isoform X1 [K01278; EC 3.4.14.5]
- DPP4 (113416555): dipeptidyl peptidase 4-like isoform X1 [K01278; EC 3.4.14.5]
- EGFR (113422095): epidermal growth factor receptor isoform X1 [K04361; EC 2.7.10.1]
- CLDN14 (113409731): claudin-14 [K06087]
- 113414670: claudin-4-like isoform X1 [K06087]
- CLDN23 (113415482): claudin-23 [K06087]
- 113418597: claudin-9-like isoform X1 [K06087]
- CLDN25 (113420904): putative claudin-25 [K06087]
- CLDN2 (113423063): claudin-2 [K06087]
- CLDN5 (113424606): claudin-5 [K06087]
- CLDN12 (113424632): claudin-12 isoform X1 [K06087]
- 113425844: claudin-34-like [K06087]
- CLDN16 (113430162): claudin-16 [K06087]
- CLDN19 (113430369): claudin-19-like [K06087]
- OCLN (113414752): occludin [K06088]
- CD9 (113419740): CD9 antigen [K06460]
- 113410683: CD63 antigen [K06497]
- CD63 (113420758): CD63 antigen [K06497]
- CD81 (113412547): CD81 antigen [K06508]
- LAMP1 (113411594): lysosomal-associated membrane protein 1/2 [K06528]
- LAMP2 (113416740): lysosomal-associated membrane protein 1/2 [K06528]
- EPCAM (113423343): epithelial cell adhesion molecule [K06737]
- TSG101 (113412569): ESCRT-I complex subunit TSG101 [K12183]
- CHMP4B (113421344): charged multivesicular body protein 4A/B [K12194]
- VPS4B (113417134): vacuolar protein-sorting-associated protein 4 [K12196]
- VPS4A (113423427): vacuolar protein-sorting-associated protein 4 [K12196]
- CHMP1A (113423468): charged multivesicular body protein 1 [K12197]
- PDCD6IP (113419914): programmed cell death 6-interacting protein [K12200]
- LDLR (113419970): low-density lipoprotein receptor [K12473]
- SCARB1 (113426705): scavenger receptor class B, member 1 [K13885]
- CHMP7 (113420967): charged multivesicular body protein 7 [K15053]
- IST1 (113423456): vacuolar protein sorting-associated protein IST1 [K19476]
- TGOLN2 (113414488): trans-Golgi network integral membrane protein [K27870]

The pathway described above: Virion - Hepatitis viruses - Notechis scutatus (mainland tiger snake)
KEGG pathway nss03272
Class: Genetic Information Processing > Information processing in viruses
